Ubiquinone biosynthesis in Pararhodospirillum oryzae

Class: Cofactor biosynthesis. Proteins placed by automatic annotation (unreviewed entries).

Member: 4-hydroxybenzoate polyprenyltransferase (EC 2.5.1.39). Genes: ubiA (ROR02_14350, A0A512H795)
  all-trans-octaprenyl diphosphate + 4-hydroxybenzoate = 4-hydroxy-3-(all-trans-octaprenyl)benzoate + diphosphate [RHEA:27782]
Member: 2-methoxy-6-polyprenyl-1,4-benzoquinol methylase (EC 2.1.1.201); demethylmenaquinone methyltransferase (EC 2.1.1.163). Genes: ubiE_1 (ROR02_10150, A0A512H633), ubiE_2 (ROR02_15080, A0A512H7E3)
  a 2-methoxy-6-(all-trans-polyprenyl)benzene-1,4-diol + S-adenosyl-L-methionine = a 5-methoxy-2-methyl-3-(all-trans-polyprenyl)benzene-1,4-diol + S-adenosyl-L-homocysteine + H(+) [RHEA:28286]
  a 2-demethylmenaquinol + S-adenosyl-L-methionine = a menaquinol + S-adenosyl-L-homocysteine + H(+) [RHEA:42640]
Member: 3-demethylubiquinol 3-O-methyltransferase (EC 2.1.1.64); 2-polyprenyl-6-hydroxyphenol methylase (EC 2.1.1.222). Genes: ubiG (ROR02_10380, A0A512H629)
  a 3-demethylubiquinol + S-adenosyl-L-methionine = a ubiquinol + S-adenosyl-L-homocysteine + H(+) [RHEA:44380]
  a 3-(all-trans-polyprenyl)benzene-1,2-diol + S-adenosyl-L-methionine = a 2-methoxy-6-(all-trans-polyprenyl)phenol + S-adenosyl-L-homocysteine + H(+) [RHEA:31411]
Member: 3-demethoxyubiquinol 3-hydroxylase (EC 1.14.99.60). Genes: coq7 (ROR02_12040, A0A512H6J5)
  a 5-methoxy-2-methyl-3-(all-trans-polyprenyl)benzene-1,4-diol + AH2 + O2 = a 3-demethylubiquinol + A + H2O [RHEA:50908]
Other members. Genes: ubiU (ROR02_06860, A0A512H508), ROR02_10160 (A0A512H5Y2), ROR02_19140 (A0A512H8K4)
